Organism: Avicennia marina
Source: MapMan bin assignment (PLAZA 5.0)

Subgroup 1 (2):
MSTRG.25656, MSTRG.17321

Subgroup 2 (2):
MSTRG.11145, MSTRG.26012

Subgroup 3 (1):
MSTRG.19778

MapMan bin: Protein modification > phosphorylation > TKL protein kinase superfamily > MLK protein kinase families
Identifier: 18.4.1.31
Parent bin: Protein modification > phosphorylation > TKL protein kinase superfamily
Child terms with annotated genes: Protein modification > phosphorylation > TKL protein kinase superfamily > MLK protein kinase families > protein kinase (MLK-I) (2); Protein modification > phosphorylation > TKL protein kinase superfamily > MLK protein kinase families > protein kinase (MLK-II) (2); Protein modification > phosphorylation > TKL protein kinase superfamily > MLK protein kinase families > protein kinase (MLK-PP2C) (1)
